Organism: Olea europaea
Source: MapMan bin assignment (PLAZA 5.0)

TRNA (2):
Oeu043297.4, Oeu024557.1

RRNA methylation (1):
Oeu007490.1

C-to-U editing (65):
Oeu060676.3, Oeu002924.1, Oeu043440.1, Oeu052059.1, Oeu019438.1, Oeu052919.1, Oeu007009.1, Oeu031986.1, Oeu050810.2, Oeu030505.1, Oeu016256.1, Oeu035745.1, Oeu027261.2, Oeu051117.2, Oeu036670.1, Oeu041519.1, Oeu037919.1, Oeu010869.1, Oeu057518.1, Oeu009715.2, Oeu044203.1, Oeu029301.1, Oeu005441.1, Oeu010709.1, Oeu047805.3,
Oeu061347.1, Oeu020847.1, Oeu053730.2, Oeu009535.1, Oeu010695.1, Oeu004185.1, Oeu029544.1, Oeu063784.1, Oeu036261.1, Oeu022971.1, Oeu058054.1, Oeu060332.1, Oeu032845.1, Oeu023867.1, Oeu044022.2, Oeu003422.1, Oeu008898.1, Oeu030249.1, Oeu025766.1, Oeu023444.2, Oeu019405.1, Oeu057362.1, Oeu021325.1, Oeu007514.1, Oeu047914.1,
Oeu030605.1, Oeu018002.3, Oeu016142.2, Oeu039797.1, Oeu058294.1, Oeu044560.1, Oeu035268.1, Oeu061237.1, Oeu004411.1, Oeu030367.1, Oeu064617.1, Oeu018415.1, Oeu006344.1, Oeu015523.1, Oeu050713.1

A-to-I editing (1):
Oeu056581.1

MapMan bin: RNA processing > organelle machinery > RNA modification
Identifier: 16.11.3
Parent bin: RNA processing > organelle machinery
Child terms with annotated genes: RNA processing > organelle machinery > RNA modification > tRNA modification (2); RNA processing > organelle machinery > RNA modification > rRNA methylation (1); RNA processing > organelle machinery > RNA modification > C-to-U RNA editing (65); RNA processing > organelle machinery > RNA modification > A-to-I RNA editing (1)
